EMBL GEMs Mycobacterium peregrinum CSUR P2098: Pyrimidine metabolism
Organism: Mycobacterium peregrinum CSUR P2098
4 reactions and 2 genes.
The model file names no subsystems; reactions are grouped by the subsystem or pathway that their identifiers have in BiGG, VMH, KEGG or MetaCyc, so a group may be only a fragment of its pathway.

reaction | equation | compartment | EC | gene rule | PMID
DCTPD2: DCTP deaminase | CTP + H+ + H2O → Ammonium + UTP | cytosol | 3.5.4.13 | WP_055110729.1 | -
PYNP1: Pyrimidine-nucleoside phosphorylase (cytosine) | Cytosine + Alpha-D-Ribose 1-phosphate → Cytidine + Phosphate | cytosol | 2.4.2.2 | - | -
ITCY: ITP:cytidine 5'-phosphotransferase | Cytidine + ITP → CMP + H+ + IDP | cytosol | 2.7.1.48 | WP_055116077.1 | -
URIK3: Uridine kinase (ITP:Uridine) | ITP + Uridine → H+ + IDP + UMP | cytosol | 2.7.1.48 | WP_055116077.1 | -

Genes: WP_055110729.1, WP_055116077.1